A KEGG organism pathway
Organism: Lepidochelys kempii (Atlantic ridley) (Eukaryotes > Animals > Reptiles > Testudines)
Derived from the reference map by orthology, which does not show that the pathway is active here.
Only part of this genome's gene assignments is listed here.

[Interactions and regulation (reference wiring, genes placed by orthology)]
RPTOR binds MTOR.
MTOR binds MLST8.
The complex of RPTOR + MTOR + MLST8 inhibits the complex of ULK2 + ATG13 + ATG101 by phosphorylation.
The complex of RPTOR + MTOR + MLST8 activates IGBP1.
IGBP1 activates PPP2CB/PPP2CA.
PPP2CB/PPP2CA inhibits the complex of ULK2 + ATG13 + ATG101 by dephosphorylation.
ULK2 activates ATG13.
ATG13 binds ATG101.
PIK3C3 activates 1-Phosphatidyl-D-myo-inositol by phosphorylation.
ATG10 activates ATG12.
ATG5 binds ATG12.
ATG16L1 binds the complex of ATG12 + ATG5.
The complex of ATG16L1 + ATG12 + ATG5 indirectly activates GABARAPL2/GABARAPL1/GABARAP.
The complex of ATG16L1 + ATG12 + ATG5 activates ATG3.
ATG3 activates GABARAPL2/GABARAPL1/GABARAP.
ATG4D group (ATG4D, ATG4C, ATG4B, ATG4A) activates GABARAPL2/GABARAPL1/GABARAP.
ATG4D group inhibits the complex of GABARAPL2/GABARAPL1/GABARAP + Phosphatidylethanolamine.
ATG7 activates ATG12 and GABARAPL2/GABARAPL1/GABARAP.

[Genes]
PIK3C3 (140911101): phosphatidylinositol 3-kinase [K00914; EC 2.7.1.137]
PPP2CB (140910102): serine/threonine-protein phosphatase 2A catalytic subunit [K04382; EC 3.1.3.16]
PPP2CA (140915622): serine/threonine-protein phosphatase 2A catalytic subunit [K04382; EC 3.1.3.16]
MTOR (140900152): serine/threonine-protein kinase mTOR [K07203; EC 2.7.11.1]
RPTOR (140898363): regulatory associated protein of mTOR [K07204]
MLST8 (140918065): target of rapamycin complex subunit LST8 [K08266]
ULK2 (140899817): serine/threonine-protein kinase ULK2 [K08269; EC 2.7.11.1]
ATG13 (140912902): autophagy-related protein 13 [K08331]
PIK3R4 (140907396): phosphoinositide-3-kinase, regulatory subunit 4 [K08333; EC 2.7.11.1]
BECN1 (140903978): beclin [K08334]
ATG12 (140911526): ubiquitin-like protein ATG12 [K08336]
ATG7 (140914456): ubiquitin-like modifier-activating enzyme ATG7 [K08337]
ATG5 (140908895): autophagy-related protein 5 [K08339]
GABARAPL2 (140896490): GABA(A) receptor-associated protein [K08341]
GABARAPL1 (140898741): GABA(A) receptor-associated protein [K08341]
GABARAP (140904185): GABA(A) receptor-associated protein [K08341]
ATG4D (140901018): cysteine protease ATG4 [K08342; EC 3.4.22.-]
ATG4C (140916211): cysteine protease ATG4 [K08342; EC 3.4.22.-]
ATG4B (140917479): cysteine protease ATG4 [K08342; EC 3.4.22.-]
ATG4A (140917756): cysteine protease ATG4 [K08342; EC 3.4.22.-]
ATG3 (140896447): ubiquitin-like-conjugating enzyme ATG3 [K08343]
IGBP1 (140917677): immunoglobulin-binding protein 1 [K17606]
ATG10 (140911412): ubiquitin-like-conjugating enzyme ATG10 [K17888]
ATG16L1 (140917405): autophagy-related protein 16-1 [K17890]
ATG2B (140913349): autophagy-related protein 2 [K17906]
ATG2A (140914350): autophagy-related protein 2 [K17906]
ATG9A (140895364): autophagy-related protein 9 [K17907]
WIPI1 (140898341): autophagy-related protein 18 [K17908]
WIPI2 (140918156): autophagy-related protein 18 [K17908]
ATG101 (140900748): autophagy-related protein 101 [K19730]

Name of this pathway: Autophagy - other - Lepidochelys kempii (Atlantic ridley)
KEGG pathway lkp04136
Class: Cellular Processes > Transport and catabolism
